Pathway: Aminobenzoate degradation - Rhizobium bangladeshense
KEGG pathway rban00627
Organism: Rhizobium bangladeshense (Prokaryotes > Bacteria > Alphaproteobacteria > Rhizobium)
The steps and any description are KEGG's general ones. This genome's genes are matched to them by orthology.
Only part of this genome's gene assignments is listed here.
Class: Metabolism > Xenobiotics biodegradation and metabolism

## Reactions
* Benzoyl phosphate => Benzoate. Benzoyl phosphate + H2O <=> Benzoate + Orthophosphate (R01421, EC 3.6.1.7). Catalysed by acylphosphatase: J2J98_11910.
* Crotonoyl-CoA => (S)-3-Hydroxybutanoyl-CoA. (S)-3-Hydroxybutanoyl-CoA <=> Crotonoyl-CoA + H2O (R03026, EC 4.2.1.17). Catalysed by enoyl-CoA hydratase: J2J98_01755.
* Benzonitrile => Benzoate. Benzonitrile + 2 H2O <=> Benzoate + Ammonia (R05591, EC 3.5.5.1). Catalysed by nitrilase: J2J98_26875.
* Benzonitrile => Benzamide. Benzonitrile + H2O <=> Benzamide (R05596, EC 4.2.1.84). Catalysed by nitrile hydratase subunit alpha: nthA (J2J98_14020); nitrile hydratase subunit beta: nthB (J2J98_14015).
* Benzamide => Benzoate. Benzamide + H2O <=> Benzoate + Ammonia (R05590, EC 3.5.1.4). Catalysed by amidase: J2J98_29885, J2J98_30065.
* 3-Hydroxy-5-oxohexanoate => 3-Hydroxy-5-oxohexanoyl-CoA. 3-Hydroxy-5-oxohexanoate + Acetyl-CoA <=> 3-Hydroxy-5-oxohexanoyl-CoA + Acetate (R07832, EC 2.8.3.8). Catalysed by acetate CoA/acetoacetate CoA-transferase alpha subunit: J2J98_26355.
